Pathway: Penicillin and cephalosporin biosynthesis - Mobiluncus curtisii
KEGG pathway mcu00311
Organism: Mobiluncus curtisii (Prokaryotes > Bacteria > Actinomycetota > Mobiluncus)
Projected from a reference pathway through KEGG orthologs, so not all of it need apply to this organism.
Class: Metabolism > Biosynthesis of other secondary metabolites

Penicillins (Penams) and cephalosporins (cephems) are beta-lactam antibiotics containing 6-aminopenicillanate (6-APA) and 7-aminocephalosporanate (7-ACA) nuclei, respectively. 6-APA and 7-ACA are key intermediates for a variety of semisynthetic penicillin and cephalosporin derivatives. Penicillins are produced only by fungi, while cephalosporins (including cephamycins) are produced by fungi and bacteria. Both antibiotics are synthesized from L-2-aminoadipate, L-cysteine and L-valine through a common pathway. It starts with the condensation of these three amino acids by the non-ribosomal peptide synthetase to form the tripeptide delta-(L-2-aminoadipyl)-L-cysteinyl-D-valine (ACV). The linear ACV tripeptide is then converted to bicyclic isopenicillin N by isopenicillin N synthase, in which the beta-lactam ring is formed. Isopenicillin N is the branch point of penicillin and cephalosporin pathways.

Reactions:
  Isopenicillin N <=> Penicillin N (R04147, EC 5.1.1.17). Catalysed by isopenicillin-N epimerase: HMPREF0573_11857.
  Cephalosporin C => Deacetylcephalosporin C. Cephalosporin C + H2O <=> Deacetylcephalosporin C + Acetate (R03062, EC 3.1.1.41). Catalysed by cephalosporin-C deacetylase: HMPREF0573_11899.

Compounds on the reference map, across all species:
L-Cysteine; L-Valine; Penicillin; Cephalosporin C; L-2-Aminoadipate; 6-Aminopenicillanate; Deacetylcephalosporin C; (7R)-7-(5-Carboxy-5-oxopentanoyl)aminocephalosporinate; delta-(L-2-Aminoadipyl)-L-cysteinyl-D-valine; Isopenicillin N; Penicillin N; Deacetoxycephalosporin C; Cephamycin C; Penicilloic acid; O-Carbamoyl-deacetylcephalosporin C; 7a-Hydroxy-O-carbamoyl-deacetylcephalosporin C; 7-Aminocephalosporanic acid; (7R)-7-(4-Carboxybutanamido)cephalosporanate

Related pathways:
  Lysine degradation
